Organism: Leisingera methylohalidivorans DSM 14336. Proteins placed by automatic annotation (unreviewed entries).

Sub-pathway: N(2)-acetyl-L-ornithine from L-glutamate
Step 1 of 4: amino-acid N-acetyltransferase (EC 2.3.1.1); glutamate N-acetyltransferase (EC 2.3.1.35). Genes: argJ (METH_19845, V9VUY8)
  L-glutamate + acetyl-CoA = N-acetyl-L-glutamate + CoA + H(+) [RHEA:24292]
  N(2)-acetyl-L-ornithine + L-glutamate = N-acetyl-L-glutamate + L-ornithine [RHEA:15349]
Step 2 of 4: acetylglutamate kinase (EC 2.7.2.8). Genes: argB (METH_01350, V9VRP4)
  N-acetyl-L-glutamate + ATP = N-acetyl-L-glutamyl 5-phosphate + ADP [RHEA:14629]
Step 3 of 4: N-acetyl-gamma-glutamyl-phosphate reductase (EC 1.2.1.38). Genes: argC (METH_08995, V9VV88)
  N-acetyl-L-glutamate 5-semialdehyde + phosphate + NADP(+) = N-acetyl-L-glutamyl 5-phosphate + NADPH + H(+) [RHEA:21588]
Step 4 of 4: acetylornithine transaminase (EC 2.6.1.11). Genes: argD (METH_05260, V9VNF3)
  N(2)-acetyl-L-ornithine + 2-oxoglutarate = N-acetyl-L-glutamate 5-semialdehyde + L-glutamate [RHEA:18049]

Sub-pathway: carbamoyl phosphate from bicarbonate
Step 1 of 1: carbamoyl-phosphate synthase (glutamine-hydrolyzing) (EC 6.3.5.5). Genes: carA (METH_13485, V9VV17)
  hydrogencarbonate + L-glutamine + 2 ATP + H2O = carbamoyl phosphate + L-glutamate + 2 ADP + phosphate + 2 H(+) [RHEA:18633]
  L-glutamine + H2O = L-glutamate + NH4(+) [RHEA:15889]
Step 1 of 1: carbamoyl-phosphate synthase (glutamine-hydrolyzing) (EC 6.3.5.5); carbamoyl-phosphate synthase (ammonia) (EC 6.3.4.16). Genes: carB (METH_05090, V9VR40)
  hydrogencarbonate + L-glutamine + 2 ATP + H2O = carbamoyl phosphate + L-glutamate + 2 ADP + phosphate + 2 H(+) [RHEA:18633]
  hydrogencarbonate + NH4(+) + 2 ATP = carbamoyl phosphate + 2 ADP + phosphate + 2 H(+) [RHEA:18029]

Sub-pathway: L-arginine from L-ornithine and carbamoyl phosphate
Step 2 of 3: argininosuccinate synthase (EC 6.3.4.5). Genes: argG (METH_20025, V9W0C9)
  L-citrulline + L-aspartate + ATP = 2-(N(omega)-L-arginino)succinate + AMP + diphosphate + H(+) [RHEA:10932]
Step 3 of 3: argininosuccinate lyase (EC 4.3.2.1). Genes: argH (METH_03210, V9VRB3)
  2-(N(omega)-L-arginino)succinate = fumarate + L-arginine [RHEA:24020]

Pathway: L-arginine biosynthesis (amino-acid biosynthesis) in Leisingera methylohalidivorans DSM 14336.
